D-gluconate degradation in Colletotrichum shisoi

Class: Carbohydrate acid metabolism. Proteins placed by automatic annotation (unreviewed entries).

Member: gluconokinase (EC 2.7.1.12). Genes: CSHISOI_08572 (A0A5Q4BJC3), FUB8-1 (CSHISOI_06651, A0A5Q4BPB0), CSHISOI_04934 (A0A5Q4BU13)
  D-gluconate + ATP = 6-phospho-D-gluconate + ADP + H(+) [RHEA:19433]
